Organism: Lactuca sativa
Source: MapMan bin assignment (PLAZA 5.0)

Genes assigned to this bin (1):
- Lsat_1_v5_gn_5_59301

MapMan bin: External stimuli response > drought > stomatal closure signalling > histone methylase (CAU1/PRMT5)
Identifier: 26.5.1.1
Parent bin: External stimuli response > drought > stomatal closure signalling
